Organism: Daucus carota
Source: MapMan bin assignment (PLAZA 5.0)

Genes assigned to this bin (4):
DCAR_006958 DCAR_008529 DCAR_025236 DCAR_027742

MapMan bin: Protein homeostasis > ubiquitin-proteasome system > ubiquitin-fold protein conjugation > Cullin-based ubiquitylation complexes > CUL3-BTB E3 ubiquitin ligase complexes > BTB/POZ substrate adaptor activities > substate adaptor (LRB)
Identifier: 19.2.2.8.2.2.2
Parent bin: Protein homeostasis > ubiquitin-proteasome system > ubiquitin-fold protein conjugation > Cullin-based ubiquitylation complexes > CUL3-BTB E3 ubiquitin ligase complexes > BTB/POZ substrate adaptor activities
